Organism: Glycine max
Source: MapMan bin assignment (PLAZA 5.0)

Genes assigned to this bin (2):
- LOC100789257 (acetyl-coenzyme A synthetase, chloroplastic/glyoxysomal)
- LOC100808939 (acetyl-coenzyme A synthetase, chloroplastic/glyoxysomal)

MapMan bin: Lipid metabolism > fatty acid biosynthesis > acetyl-CoA generation > plastidial acetyl-CoA synthetase
Identifier: 5.1.2.3
Parent bin: Lipid metabolism > fatty acid biosynthesis > acetyl-CoA generation
